MapMan bin: Cell wall organisation > pectin > homogalacturonan > biosynthesis > methyltransferase (CGR)
Species: Beta vulgaris subsp. vulgaris
Database: MapMan bin assignment (MapMan store resource 534)
Identifier: 21.3.1.1.3
Parent bin: Cell wall organisation > pectin > homogalacturonan > biosynthesis

Genes assigned to this bin (2):
- bv6_128620_usqp
- bv9_222470_pqri
